Mycobactin biosynthesis in Streptomyces coelicoflavus

Class: Siderophore biosynthesis. Proteins placed by automatic annotation (unreviewed entries).

Other members. Genes: G3I46_14350 (A0A6N9UMA1), G3I46_33700 (A0A6N9UUJ3), G3I46_28985 (A0A6N9UV50)
